Organism: Necator americanus. Proteins placed by automatic annotation (unreviewed entries).

Member: L-serine-phosphatidylethanolamine phosphatidyltransferase (EC 2.7.8.29). Genes: NECAME_13161 (W2SYY6)
  a 1,2-diacyl-sn-glycero-3-phosphoethanolamine + L-serine = a 1,2-diacyl-sn-glycero-3-phospho-L-serine + ethanolamine [RHEA:27606]

Pathway: phosphatidylserine biosynthesis (phospholipid metabolism) in Necator americanus.
